Organism: Capsicum annuum
Source: MapMan bin assignment (PLAZA 5.0)

Genes assigned to this bin (6):
CAN.G1263.26, CAN.G131.6, CAN.G1513.9, CAN.G1739.5, CAN.G2018.10, CAN.G634.5

MapMan bin: Photosynthesis > photophosphorylation > photosystem II > assembly > assembly factor (PsbN)
Identifier: 1.1.1.3.21
Parent bin: Photosynthesis > photophosphorylation > photosystem II > assembly
